Organism: Rhizobium terricola. Proteins placed by automatic annotation (unreviewed entries).

Sub-pathway: L-histidine from 5-phospho-alpha-D-ribose 1-diphosphate
Step 1 of 9: ATP phosphoribosyltransferase (EC 2.4.2.17). Genes: hisG (HHL25_11120, A0A7Y0AWI3)
  1-(5-phospho-beta-D-ribosyl)-ATP + diphosphate = 5-phospho-alpha-D-ribose 1-diphosphate + ATP [RHEA:18473]
Step 2 of 9: phosphoribosyl-ATP diphosphatase (EC 3.6.1.31). Genes: hisE (HHL25_15180, A0A7Y0AXW8)
  1-(5-phospho-beta-D-ribosyl)-ATP + H2O = 1-(5-phospho-beta-D-ribosyl)-5'-AMP + diphosphate + H(+) [RHEA:22828]
Step 3 of 9: phosphoribosyl-AMP cyclohydrolase (EC 3.5.4.19); phosphoribosyl-ATP diphosphatase (EC 3.6.1.31). Genes: hisI (HHL25_04705, A0A7Y0FVA8)
  1-(5-phospho-beta-D-ribosyl)-5'-AMP + H2O = 1-(5-phospho-beta-D-ribosyl)-5-[(5-phospho-beta-D-ribosylamino)methylideneamino]imidazole-4-carboxamide [RHEA:20049]
  1-(5-phospho-beta-D-ribosyl)-ATP + H2O = 1-(5-phospho-beta-D-ribosyl)-5'-AMP + diphosphate + H(+) [RHEA:22828]
Step 4 of 9: 1-(5-phosphoribosyl)-5-[(5-phosphoribosylamino)methylideneamino]imidazole-4-carboxamide isomerase (EC 5.3.1.16). Genes: hisA (HHL25_15170, A0A7Y0AXX8)
  1-(5-phospho-beta-D-ribosyl)-5-[(5-phospho-beta-D-ribosylamino)methylideneamino]imidazole-4-carboxamide = 5-[(5-phospho-1-deoxy-D-ribulos-1-ylimino)methylamino]-1-(5-phospho-beta-D-ribosyl)imidazole-4-carboxamide [RHEA:15469]
Step 5 of 9: imidazole glycerol-phosphate synthase (EC 4.3.2.10). Genes: hisF (HHL25_15175, A0A7Y0AXT9), hisF (HHL25_16305, A0A7Y0AY87)
  5-[(5-phospho-1-deoxy-D-ribulos-1-ylimino)methylamino]-1-(5-phospho-beta-D-ribosyl)imidazole-4-carboxamide + L-glutamine = D-erythro-1-(imidazol-4-yl)glycerol 3-phosphate + 5-amino-1-(5-phospho-beta-D-ribosyl)imidazole-4-carboxamide + L-glutamate + H(+) [RHEA:24793]
Step 5 of 9: imidazole glycerol-phosphate synthase (EC 4.3.2.10); glutaminase (EC 3.5.1.2). Genes: hisH (HHL25_15165, A0A7Y0AY15), hisH (HHL25_16310, A0A7Y0AY77)
  5-[(5-phospho-1-deoxy-D-ribulos-1-ylimino)methylamino]-1-(5-phospho-beta-D-ribosyl)imidazole-4-carboxamide + L-glutamine = D-erythro-1-(imidazol-4-yl)glycerol 3-phosphate + 5-amino-1-(5-phospho-beta-D-ribosyl)imidazole-4-carboxamide + L-glutamate + H(+) [RHEA:24793]
  L-glutamine + H2O = L-glutamate + NH4(+) [RHEA:15889]
Step 6 of 9: imidazoleglycerol-phosphate dehydratase (EC 4.2.1.19). Genes: hisB (HHL25_15160, A0A7Y0AXS7)
  D-erythro-1-(imidazol-4-yl)glycerol 3-phosphate = 3-(imidazol-4-yl)-2-oxopropyl phosphate + H2O [RHEA:11040]
Step 7 of 9: histidinol-phosphate transaminase (EC 2.6.1.9). Genes: hisC (HHL25_17295, A0A7Y0AYX9), hisC (HHL25_21095, A0A7Y0B000)
  L-histidinol phosphate + 2-oxoglutarate = 3-(imidazol-4-yl)-2-oxopropyl phosphate + L-glutamate [RHEA:23744]
Step 8 of 9: histidinol-phosphatase (EC 3.1.3.15). Genes: hisN (HHL25_00515, A0A7Y0ASA9)
  L-histidinol phosphate + H2O = L-histidinol + phosphate [RHEA:14465]
Step 9 of 9: histidinol dehydrogenase (EC 1.1.1.23). Genes: hisD (HHL25_12420, A0A7Y0AWT8)
  L-histidinol + 2 NAD(+) + H2O = L-histidine + 2 NADH + 3 H(+) [RHEA:20641]

Not placed at a step:
Other members. Genes: hisZ (HHL25_11125, A0A7Y0AWD7)

Pathway: L-histidine biosynthesis (amino-acid biosynthesis) in Rhizobium terricola.
